Vesicle trafficking > Golgi-ER retrograde trafficking > vesicle tethering > DSL1 tethering complex > component MAG2
Salvia bowleyana, MapMan bin assignment (PLAZA 5.0)

Identifier: 22.2.3.2.1
Parent bin: Vesicle trafficking > Golgi-ER retrograde trafficking > vesicle tethering > DSL1 tethering complex

Genes assigned to this bin (2):
- SalBow5G1222
- SalBow5G0915
